One subsystem of Aliivibrio_finisterrensis_MAG_02_testmultiplegenomes (TheMEMOLab/SalmonMicrobialGenomeAtlas_SMGA), a genome-scale metabolic model of Aliivibrio finisterrensis: 3 reactions and 9 genes.
The model file names no subsystems; reactions are grouped by the subsystem or pathway that their identifiers have in BiGG, VMH, KEGG or MetaCyc, so a group may be only a fragment of its pathway.

1. thiosulfate cyanide sulfurtranserase, EC 2.8.1.1
   Thiosulfate + Hydrogen cyanide <-> H+ + Sulfite + Thiocyanate  (cytosol)
   Genes: Aliivibrio_finisterrensis_MAG_02__testmultiplegenomes.RAST.CDS.1628 or Aliivibrio_finisterrensis_MAG_02__testmultiplegenomes.RAST.CDS.3662

2. hydrogen sulfide NADP plus oxidoreductase, EC 1.8.1.2, 1.8.2.2
   3 H+ + 3 NADPH + Sulfite -> 3 H2O + 3 NADP+ + Hydrogen sulfide  (cytosol)
   Genes: (Aliivibrio_finisterrensis_MAG_02__testmultiplegenomes.RAST.CDS.3263 or Aliivibrio_finisterrensis_MAG_02__testmultiplegenomes.RAST.CDS.4482) and (Aliivibrio_finisterrensis_MAG_02__testmultiplegenomes.RAST.CDS.4481 or Aliivibrio_finisterrensis_MAG_02__testmultiplegenomes.RAST.CDS.3264)

3. adenosine 3 5 bisphosphate sulfite oxidized thioredoxin oxidoreductase 3 phosphoadenosine 5 phosphosulfate forming, EC 1.8.4.8
   3'-Phosphoadenylyl sulfate + Reduced thioredoxin -> H+ + Adenosine 3',5'-bisphosphate + Sulfite + Oxidized thioredoxin  (cytosol)
   Genes: Aliivibrio_finisterrensis_MAG_02__testmultiplegenomes.RAST.CDS.4483 or (Aliivibrio_finisterrensis_MAG_02__testmultiplegenomes.RAST.CDS.624 or Aliivibrio_finisterrensis_MAG_02__testmultiplegenomes.RAST.CDS.2041)

Subsystem: Sulfur metabolism